Solute transport > carrier-mediated transport > IT superfamily > DASS family > di-/tricarboxylate transporter (TDT)
Aegilops tauschii, MapMan bin assignment (PLAZA 5.0)

Identifier: 24.2.7.1.1
Parent bin: Solute transport > carrier-mediated transport > IT superfamily > DASS family

Genes assigned to this bin (3):
- AET3Gv20416300
- AET5Gv20618100
- AET7Gv20600600
